D-tagatose 6-phosphate degradation in Pelosinus fermentans B4

Class: Carbohydrate metabolism. Proteins placed by automatic annotation (unreviewed entries).

Sub-pathway: D-glyceraldehyde 3-phosphate and glycerone phosphate from D-tagatose 6-phosphate
Step 1 of 2: tagatose-6-phosphate kinase (EC 2.7.1.144). Genes: FB4_1596 (I9ASI7)
  D-tagatofuranose 6-phosphate + ATP = D-tagatofuranose 1,6-bisphosphate + ADP + H(+) [RHEA:12420]
